A KEGG organism pathway
Organism: Massilia sp. WG5 (Prokaryotes > Bacteria > Betaproteobacteria > Massilia)
Derived from the reference map by orthology, which does not show that the pathway is active here.

[Genes]
  AM586_22570: ribonuclease E [K08300; EC 3.1.26.12]
  eno (AM586_21515): enolase [K01689; EC 4.2.1.11]
  AM586_20015: polyribonucleotide nucleotidyltransferase [K00962; EC 2.7.7.8]
  AM586_09770: RNA helicase [K11927; EC 5.6.2.7]
  AM586_11965: DEAD/DEAH box helicase [K11927; EC 5.6.2.7]
  AM586_23830: DEAD/DEAH box helicase [K11927; EC 5.6.2.7]
  AM586_11065: ribonuclease R [K12573; EC 3.1.13.1]
  AM586_23345: RNA helicase [K05592; EC 5.6.2.7]
  AM586_21255: recombinase RecQ [K03654; EC 5.6.2.4]
  AM586_25760: ATP-dependent DNA helicase RecQ [K03654; EC 5.6.2.4]
  rho (AM586_25045): transcription termination factor Rho [K03628]
  dnaK (AM586_25675): molecular chaperone DnaK [K04043]
  groEL (AM586_23175): molecular chaperone GroEL [K04077; EC 5.6.1.7]
  AM586_20460: RNA chaperone Hfq [K03666]
  AM586_11805: polyphosphate kinase [K00937; EC 2.7.4.1]
  AM586_25445: poly(A) polymerase [K00970; EC 2.7.7.19]

Name of this pathway: RNA degradation - Massilia sp. WG5
KEGG pathway masw03018
Class: Genetic Information Processing > Folding, sorting and degradation
